Organism: Chondrus crispus
Source: MapMan bin assignment (Mercator4 X4, Ensembl Plants 39)

Genes assigned to this bin (1):
- CHC_T00007448001 (hypothetical protein)

MapMan bin: External stimuli response > biotic stress > pathogen effector > ETI (effector-triggered immunity) network > SGT1 co-regulator
Identifier: 26.6.2.2.5
Parent bin: External stimuli response > biotic stress > pathogen effector > ETI (effector-triggered immunity) network
